Aminoacyl-tRNA biosynthesis - Aquisalimonas sp. 2447
KEGG pathway nax00970
Organism: Aquisalimonas sp. 2447 (Prokaryotes > Bacteria > other Gammaproteobacteria > Aquisalimonas)
Derived from the reference map by orthology, which does not show that the pathway is active here.
Class: Genetic Information Processing > Translation

[Reactions]
- L-Tyrosine => L-Tyrosyl-tRNA(Tyr). ATP + L-Tyrosine + tRNA(Tyr) <=> AMP + Diphosphate + L-Tyrosyl-tRNA(Tyr) (R02918, EC 6.1.1.1). Catalysed by tyrosyl-tRNA synthetase: HC341_01750.
- L-Alanine => L-Alanyl-tRNA. ATP + L-Alanine + tRNA(Ala) <=> AMP + Diphosphate + L-Alanyl-tRNA (R03038, EC 6.1.1.7). Catalysed by alanyl-tRNA synthetase: alaS (HC341_08130).
- L-Arginine => L-Arginyl-tRNA(Arg). ATP + L-Arginine + tRNA(Arg) <=> AMP + Diphosphate + L-Arginyl-tRNA(Arg) (R03646, EC 6.1.1.19). Catalysed by arginyl-tRNA synthetase: HC341_00655.
- L-Asparaginyl-tRNA(Asn) => L-Aspartyl-tRNA(Asn). L-Asparaginyl-tRNA(Asn) + L-Glutamate + Orthophosphate + ADP <=> L-Aspartyl-tRNA(Asn) + L-Glutamine + ATP + H2O (R04212, EC 6.3.5.6). Catalysed by aspartyl-tRNA(Asn)/glutamyl-tRNA(Gln) amidotransferase subunit A: HC341_04485, gatA (HC341_15295); aspartyl-tRNA(Asn)/glutamyl-tRNA(Gln) amidotransferase subunit B: gatB (HC341_15290); aspartyl-tRNA(Asn)/glutamyl-tRNA(Gln) amidotransferase subunit C: gatC (HC341_15300).
- L-Cysteine => L-Cysteinyl-tRNA(Cys). ATP + L-Cysteine + tRNA(Cys) <=> AMP + Diphosphate + L-Cysteinyl-tRNA(Cys) (R03650, EC 6.1.1.16). Catalysed by cysteinyl-tRNA synthetase: HC341_13900.
- L-Glutamine => Glutaminyl-tRNA. ATP + L-Glutamine + tRNA(Gln) <=> AMP + Diphosphate + Glutaminyl-tRNA (R03652, EC 6.1.1.18). Catalysed by glutaminyl-tRNA synthetase: HC341_11870.
- Glutaminyl-tRNA => L-Glutamyl-tRNA(Gln). Glutaminyl-tRNA + L-Glutamate + Orthophosphate + ADP <=> L-Glutamyl-tRNA(Gln) + L-Glutamine + ATP + H2O (R03905, EC 6.3.5.7). Catalysed by aspartyl-tRNA(Asn)/glutamyl-tRNA(Gln) amidotransferase subunit A: HC341_04485, gatA; aspartyl-tRNA(Asn)/glutamyl-tRNA(Gln) amidotransferase subunit B: gatB; aspartyl-tRNA(Asn)/glutamyl-tRNA(Gln) amidotransferase subunit C: gatC.
- Glycine => Glycyl-tRNA(Gly). ATP + Glycine + tRNA(Gly) <=> AMP + Diphosphate + Glycyl-tRNA(Gly) (R03654, EC 6.1.1.14). Catalysed by glycyl-tRNA synthetase alpha chain: glyQ (HC341_00040); glycyl-tRNA synthetase beta chain: HC341_00035.
- L-Histidine => L-Histidyl-tRNA(His). ATP + L-Histidine + tRNA(His) <=> AMP + Diphosphate + L-Histidyl-tRNA(His) (R03655, EC 6.1.1.21). Catalysed by histidyl-tRNA synthetase: hisS (HC341_07775).
- L-Isoleucine => L-Isoleucyl-tRNA(Ile). ATP + L-Isoleucine + tRNA(Ile) <=> AMP + Diphosphate + L-Isoleucyl-tRNA(Ile) (R03656, EC 6.1.1.5). Catalysed by isoleucyl-tRNA synthetase: ileS (HC341_16340).
- L-Leucine => L-Leucyl-tRNA. ATP + L-Leucine + tRNA(Leu) <=> AMP + Diphosphate + L-Leucyl-tRNA (R03657, EC 6.1.1.4). Catalysed by leucyl-tRNA synthetase: HC341_14665.
- L-Lysine => L-Lysyl-tRNA. ATP + L-Lysine + tRNA(Lys) <=> AMP + Diphosphate + L-Lysyl-tRNA (R03658, EC 6.1.1.6). Catalysed by lysyl-tRNA synthetase, class II: lysS (HC341_09660).
- L-Methionine => L-Methionyl-tRNA. ATP + L-Methionine + tRNA(Met) <=> AMP + Diphosphate + L-Methionyl-tRNA (R03659, EC 6.1.1.10). Catalysed by methionyl-tRNA synthetase: metG (HC341_05560).
- L-Methionyl-tRNA + 10-Formyltetrahydrofolate <=> Tetrahydrofolate + N-Formylmethionyl-tRNA (R03940, EC 2.1.2.9). Catalysed by methionyl-tRNA formyltransferase: HC341_00340.
- L-Phenylalanine => L-Phenylalanyl-tRNA(Phe). ATP + L-Phenylalanine + tRNA(Phe) <=> AMP + Diphosphate + L-Phenylalanyl-tRNA(Phe) (R03660, EC 6.1.1.20). Catalysed by phenylalanyl-tRNA synthetase alpha chain: pheS (HC341_13470); phenylalanyl-tRNA synthetase beta chain: pheT (HC341_13465).
- L-Proline => L-Prolyl-tRNA(Pro). ATP + L-Proline + tRNA(Pro) <=> AMP + Diphosphate + L-Prolyl-tRNA(Pro) (R03661, EC 6.1.1.15). Catalysed by prolyl-tRNA synthetase: HC341_13020.
- L-Serine => L-Seryl-tRNA(Ser). ATP + L-Serine + tRNA(Ser) <=> AMP + Diphosphate + L-Seryl-tRNA(Ser) (R03662, EC 6.1.1.11). Catalysed by seryl-tRNA synthetase: serS (HC341_09605).
- L-Threonine => L-Threonyl-tRNA(Thr). ATP + L-Threonine + tRNA(Thr) <=> AMP + Diphosphate + L-Threonyl-tRNA(Thr) (R03663, EC 6.1.1.3). Catalysed by threonyl-tRNA synthetase: thrS (HC341_13490).
- L-Tryptophan => L-Tryptophanyl-tRNA(Trp). ATP + L-Tryptophan + tRNA(Trp) <=> AMP + Diphosphate + L-Tryptophanyl-tRNA(Trp) (R03664, EC 6.1.1.2). Catalysed by tryptophanyl-tRNA synthetase: HC341_04900.
- L-Valine => L-Valyl-tRNA(Val). ATP + L-Valine + tRNA(Val) <=> AMP + Diphosphate + L-Valyl-tRNA(Val) (R03665, EC 6.1.1.9). Catalysed by valyl-tRNA synthetase: HC341_12980.
- L-Aspartate => L-Aspartyl-tRNA(Asp). tRNA(Asp) + L-Aspartate + ATP <=> L-Aspartyl-tRNA(Asp) + Diphosphate + AMP (R05577, EC 6.1.1.12). Catalysed by aspartyl-tRNA synthetase: aspS (HC341_16125).
- L-Glutamate => L-Glutamyl-tRNA(Glu). tRNA(Glu) + L-Glutamate + ATP <=> L-Glutamyl-tRNA(Glu) + Diphosphate + AMP (R05578, EC 6.1.1.17). Catalysed by glutamyl-tRNA synthetase: gltX (HC341_13850).
- L-Serine => L-Seryl-tRNA(Sec). ATP + L-Serine + tRNA(Sec) <=> AMP + Diphosphate + L-Seryl-tRNA(Sec) (R08218, EC 6.1.1.11). Catalysed by seryl-tRNA synthetase: serS.
- L-Seryl-tRNA(Sec) => L-Selenocysteinyl-tRNA(Sec). L-Seryl-tRNA(Sec) + Selenophosphoric acid <=> L-Selenocysteinyl-tRNA(Sec) + Orthophosphate (R08219, EC 2.9.1.1). Catalysed by L-seryl-tRNA(Ser) seleniumtransferase: HC341_01825.

[Other genes on the map]
- HC341_08955: tRNA-Ala [K14218]
- HC341_13845: tRNA-Ala [K14218]
- HC341_01765: tRNA-Ala [K14218]
- HC341_08155: tRNA-Arg [K14219]
- HC341_12780: tRNA-Arg [K14219]
- HC341_18160: tRNA-Arg [K14219]
- HC341_08920: tRNA-Arg [K14219]
- HC341_07430: tRNA-Asn [K14220]
- HC341_12695: tRNA-Asp [K14221]
- HC341_09845: tRNA-Cys [K14222]
- HC341_15210: tRNA-Gln [K14223]
- HC341_16450: tRNA-Gln [K14223]
- HC341_10930: tRNA-Glu [K14224]
- HC341_12945: tRNA-Glu [K14224]
- HC341_09840: tRNA-Gly [K14225]
- HC341_17270: tRNA-Gly [K14225]
- HC341_15165: tRNA-Gly [K14225]
- HC341_01650: tRNA-Gly [K14225]
- HC341_12775: tRNA-His [K14226]
- HC341_01760: tRNA-Ile [K14227]
- HC341_02915: tRNA-Leu [K14228]
- HC341_12850: tRNA-Leu [K14228]
- HC341_07650: tRNA-Leu [K14228]
- HC341_12730: tRNA-Leu [K14228]
- HC341_09850: tRNA-Leu [K14228]
- HC341_02200: tRNA-Lys [K14229]
- HC341_12770: tRNA-Lys [K14229]
- HC341_02995: tRNA-Met [K14230]
- HC341_15185: tRNA-Met [K14230]
- HC341_17855: tRNA-Met [K14230]
- HC341_17245: tRNA-Phe [K14231]
- HC341_13450: tRNA-Pro [K14232]
- HC341_14235: tRNA-Pro [K14232]
- HC341_12785: tRNA-Pro [K14232]
- HC341_07880: tRNA-Ser [K14233]
- HC341_10185: tRNA-Ser [K14233]
- HC341_08145: tRNA-Ser [K14233]
- HC341_08160: tRNA-Ser [K14233]
- HC341_01800: tRNA-Thr [K14234]
- HC341_03750: tRNA-Thr [K14234]
- HC341_15160: tRNA-Thr [K14234]
- HC341_15150: tRNA-Trp [K14235]
- HC341_15170: tRNA-Tyr [K14236]
- HC341_12700: tRNA-Val [K14237]
- HC341_07350: tRNA-Val [K14237]
- HC341_13855: tRNA-Val [K14237]
